UMP biosynthesis via salvage pathway in Halanaerobium salsuginis

Class: Pyrimidine metabolism. Proteins placed by automatic annotation (unreviewed entries).

Sub-pathway: UMP from uracil
Step 1 of 1: uracil phosphoribosyltransferase (EC 2.4.2.9). Genes: upp (SAMN02983006_00373, A0A1I4FJW9)
  UMP + diphosphate = 5-phospho-alpha-D-ribose 1-diphosphate + uracil [RHEA:13017]

Sub-pathway: UMP from uridine
Step 1 of 1: uridine/cytidine kinase (EC 2.7.1.48). Genes: SAMN02983006_00623 (A0A1I4G7G7)
  uridine + ATP = UMP + ADP + H(+) [RHEA:16825]
  cytidine + ATP = CMP + ADP + H(+) [RHEA:24674]
